Organism: Buttiauxella agrestis ATCC 33320. Proteins placed by automatic annotation (unreviewed entries).

Sub-pathway: isocitrate from oxaloacetate
Step 1 of 2: citrate synthase (unknown stereospecificity) (EC 2.3.3.16); citrate (Si)-synthase (EC 2.3.3.1). Genes: gltA (GBAG_2853, A0A085G8W0)
  oxaloacetate + acetyl-CoA + H2O = citrate + CoA + H(+) [RHEA:16845]
Step 2 of 2: aconitate hydratase (EC 4.2.1.3). Genes: acnA (GBAG_2052, A0A085GDS1)
  citrate = D-threo-isocitrate [RHEA:10336]
Step 2 of 2: aconitate hydratase (EC 4.2.1.3); 2-methylisocitrate dehydratase (EC 4.2.1.99). Genes: acnB (GBAG_0618, A0A085GJV4)
  citrate = D-threo-isocitrate [RHEA:10336]
  (2S,3R)-3-hydroxybutane-1,2,3-tricarboxylate = 2-methyl-cis-aconitate + H2O [RHEA:17941]

Sub-pathway: succinate from succinyl-CoA (ligase route)
Step 1 of 1: succinate--CoA ligase (ADP-forming) (EC 6.2.1.5); succinate--CoA ligase (GDP-forming) (EC 6.2.1.4). Genes: sucD (GBAG_2845, A0A085G8V2), sucC (GBAG_2846, A0A085G8V3)
  succinate + ATP + CoA = succinyl-CoA + ADP + phosphate [RHEA:17661]
  GTP + succinate + CoA = succinyl-CoA + GDP + phosphate [RHEA:22120]

Sub-pathway: fumarate from succinate (eukaryal route)
Step 1 of 1: succinate dehydrogenase (EC 1.3.5.1). Genes: sdhA (GBAG_2850, A0A085G8V7)
  a quinone + succinate = fumarate + a quinol [RHEA:40523]

Sub-pathway: (S)-malate from fumarate
Step 1 of 1: fumarate hydratase (EC 4.2.1.2). Genes: fumC (GBAG_1749, A0A085GEU8)
  (S)-malate = fumarate + H2O [RHEA:12460]

Not placed at a step:
Other members. Genes: sdhD (GBAG_2851, A0A085G8V8)

Pathway: tricarboxylic acid cycle (carbohydrate metabolism) in Buttiauxella agrestis ATCC 33320.
